Response to salinity

Organism: Manihot esculenta
Source: Plant Reactome R-MES-9638808

Inferred computationally, by protein orthology, from the curated rice pathway; names of forms and residue numbers follow that pathway's proteins.

Part of: Responses to stimuli: abiotic stimuli and stresses
Child pathways:
- Abscisic acid (ABA) mediated signaling
- TF network involved in salinity response

Genes (sub-pathways included) (48): LOC110600751, LOC110600811, LOC110601374, LOC110601603, LOC110601757, LOC110602534, LOC110603446, LOC110603726, LOC110605180, LOC110605197, LOC110605352, LOC110605985, LOC110606237, LOC110606639, LOC110606683, LOC110609271, LOC110609419, LOC110610190, LOC110610442, LOC110610668, LOC110611334, LOC110611394, LOC110612512, LOC110612754, LOC110613700, LOC110615586, LOC110616899, LOC110618482, LOC110619526, LOC110621346, LOC110621747, LOC110621777, LOC110622474, LOC110623725, LOC110625187, LOC110626065, LOC110627150, LOC110627681, LOC110628118, LOC110628297, LOC110629381, LOC110629509, LOC110630096, LOC110631047, LOC110631220, Manes.01G071051.v8.1, Manes.01G168600.v8.1, Manes.11G023300.v8.1